Organism: Cuneatibacter caecimuris. Proteins placed by automatic annotation (unreviewed entries).

Sub-pathway: N(1)-(5-phospho-D-ribosyl)glycinamide from 5-phospho-alpha-D-ribose 1-diphosphate
Step 1 of 2: amidophosphoribosyltransferase (EC 2.4.2.14). Genes: EV209_2292 (A0A4V2F5Y6), purF (EV209_0800, A0A4V2F899)
  5-phospho-beta-D-ribosylamine + L-glutamate + diphosphate = 5-phospho-alpha-D-ribose 1-diphosphate + L-glutamine + H2O [RHEA:14905]
Step 2 of 2: phosphoribosylamine--glycine ligase (EC 6.3.4.13). Genes: purD (EV209_3260, A0A4Q7NY15)
  5-phospho-beta-D-ribosylamine + glycine + ATP = N(1)-(5-phospho-beta-D-ribosyl)glycinamide + ADP + phosphate + H(+) [RHEA:17453]

Sub-pathway: N(2)-formyl-N(1)-(5-phospho-D-ribosyl)glycinamide from N(1)-(5-phospho-D-ribosyl)glycinamide (10-formyl THF route)
Step 1 of 1: phosphoribosylglycinamide formyltransferase 1 (EC 2.1.2.2). Genes: purN (EV209_3261, A0A4Q7NYS8)
  N(1)-(5-phospho-beta-D-ribosyl)glycinamide + (6R)-10-formyltetrahydrofolate = N(2)-formyl-N(1)-(5-phospho-beta-D-ribosyl)glycinamide + (6S)-5,6,7,8-tetrahydrofolate + H(+) [RHEA:15053]

Sub-pathway: 5-amino-1-(5-phospho-D-ribosyl)imidazole from N(2)-formyl-N(1)-(5-phospho-D-ribosyl)glycinamide
Step 2 of 2: phosphoribosylformylglycinamidine cyclo-ligase (EC 6.3.3.1). Genes: purM (EV209_3262, A0A4V2F5A5)
  2-formamido-N(1)-(5-O-phospho-beta-D-ribosyl)acetamidine + ATP = 5-amino-1-(5-phospho-beta-D-ribosyl)imidazole + ADP + phosphate + H(+) [RHEA:23032]

Sub-pathway: 5-amino-1-(5-phospho-D-ribosyl)imidazole-4-carboxylate from 5-amino-1-(5-phospho-D-ribosyl)imidazole (N5-CAIR route)
Step 1 of 2: 5-(carboxyamino)imidazole ribonucleotide synthase (EC 6.3.4.18). Genes: purK (EV209_3264, A0A4Q7NXL7)
  5-amino-1-(5-phospho-beta-D-ribosyl)imidazole + hydrogencarbonate + ATP = 5-carboxyamino-1-(5-phospho-D-ribosyl)imidazole + ADP + phosphate + 2 H(+) [RHEA:19317]
Step 2 of 2: 5-(carboxyamino)imidazole ribonucleotide mutase (EC 5.4.99.18). Genes: purE (EV209_3263, A0A4Q7NYM7)
  5-carboxyamino-1-(5-phospho-D-ribosyl)imidazole + H(+) = 5-amino-1-(5-phospho-D-ribosyl)imidazole-4-carboxylate [RHEA:13193]

Sub-pathway: 5-amino-1-(5-phospho-D-ribosyl)imidazole-4-carboxamide from 5-amino-1-(5-phospho-D-ribosyl)imidazole-4-carboxylate
Step 1 of 2: phosphoribosylaminoimidazolesuccinocarboxamide synthase (EC 6.3.2.6). Genes: purC (EV209_0979, A0A4Q7PU52)
  5-amino-1-(5-phospho-D-ribosyl)imidazole-4-carboxylate + L-aspartate + ATP = (2S)-2-[5-amino-1-(5-phospho-beta-D-ribosyl)imidazole-4-carboxamido]succinate + ADP + phosphate + 2 H(+) [RHEA:22628]
Step 2 of 2: adenylosuccinate lyase (EC 4.3.2.2). Genes: EV209_0978 (A0A4Q7PPB6)
  N(6)-(1,2-dicarboxyethyl)-AMP = fumarate + AMP [RHEA:16853]
  (2S)-2-[5-amino-1-(5-phospho-beta-D-ribosyl)imidazole-4-carboxamido]succinate = 5-amino-1-(5-phospho-beta-D-ribosyl)imidazole-4-carboxamide + fumarate [RHEA:23920]

Pathway: IMP biosynthesis via de novo pathway (purine metabolism) in Cuneatibacter caecimuris.
